N(7)-methylguanine-tRNA biosynthesis in Kinneretia aquatilis

Class: tRNA modification. Proteins placed by automatic annotation (unreviewed entries).

Member: tRNA (guanine(46)-N(7))-methyltransferase (EC 2.1.1.33). Genes: trmB (C1O66_05985, A0A2N8KUK9)
  guanosine(46) in tRNA + S-adenosyl-L-methionine = N(7)-methylguanosine(46) in tRNA + S-adenosyl-L-homocysteine [RHEA:42708]
